Lelliottia_amnigena_S31_bc31_testmultiplegenomes (TheMEMOLab/SalmonMicrobialGenomeAtlas_SMGA): Glycolysis / Gluconeogenesis
Organism: Lelliottia amnigena
21 reactions and 91 genes.
The model file names no subsystems; reactions are grouped by the subsystem or pathway that their identifiers have in BiGG, VMH, KEGG or MetaCyc, so a group may be only a fragment of its pathway.

1. ATP oxaloacetate carboxy lyase transphosphorylatingphosphoenolpyruvate forming, EC 4.1.1.49
   ATP + Oxaloacetate → ADP + CO2 + Phosphoenolpyruvate  (cytosol)
   Genes: Lelliottia_amnigena_S31_bc31__testmultiplegenomes.RAST.CDS.2783

2. ATP pyruvate 2 O phosphotransferase, EC 2.7.1.40
   H+ + ADP + Phosphoenolpyruvate → ATP + Pyruvate  (cytosol)
   Genes: Lelliottia_amnigena_S31_bc31__testmultiplegenomes.RAST.CDS.3968 or Lelliottia_amnigena_S31_bc31__testmultiplegenomes.RAST.CDS.7779

3. pyruvate thiamin diphosphate acetaldehydetransferase decarboxylating, EC 1.2.4.1, 2.2.1.6, 4.1.1.1
   H+ + Pyruvate + Thiamine diphosphate → CO2 + Hydroxy ethyl Thiamin diphosphate  (cytosol)
   Genes: Lelliottia_amnigena_S31_bc31__testmultiplegenomes.RAST.CDS.4917 or ((Lelliottia_amnigena_S31_bc31__testmultiplegenomes.RAST.CDS.2441 or Lelliottia_amnigena_S31_bc31__testmultiplegenomes.RAST.CDS.996 or Lelliottia_amnigena_S31_bc31__testmultiplegenomes.RAST.CDS.4459 or Lelliottia_amnigena_S31_bc31__testmultiplegenomes.RAST.CDS.998 or Lelliottia_amnigena_S31_bc31__testmultiplegenomes.RAST.CDS.4460 or Lelliottia_amnigena_S31_bc31__testmultiplegenomes.RAST.CDS.2442 or Lelliottia_amnigena_S31_bc31__testmultiplegenomes.RAST.CDS.999 or Lelliottia_amnigena_S31_bc31__testmultiplegenomes.RAST.CDS.4461 or Lelliottia_amnigena_S31_bc31__testmultiplegenomes.RAST.CDS.997 or Lelliottia_amnigena_S31_bc31__testmultiplegenomes.RAST.CDS.995 or Lelliottia_amnigena_S31_bc31__testmultiplegenomes.RAST.CDS.2107) and (Lelliottia_amnigena_S31_bc31__testmultiplegenomes.RAST.CDS.994 or Lelliottia_amnigena_S31_bc31__testmultiplegenomes.RAST.CDS.2106 or Lelliottia_amnigena_S31_bc31__testmultiplegenomes.RAST.CDS.2443 or Lelliottia_amnigena_S31_bc31__testmultiplegenomes.RAST.CDS.993)) or (Lelliottia_amnigena_S31_bc31__testmultiplegenomes.RAST.CDS.6877 or Lelliottia_amnigena_S31_bc31__testmultiplegenomes.RAST.CDS.6876) or (Lelliottia_amnigena_S31_bc31__testmultiplegenomes.RAST.CDS.933 or Lelliottia_amnigena_S31_bc31__testmultiplegenomes.RAST.CDS.934)

4. R00755, EC 4.1.1.1
   Hydroxy ethyl Thiamin diphosphate → Thiamine diphosphate + Acetaldehyde  (cytosol)
   Genes: Lelliottia_amnigena_S31_bc31__testmultiplegenomes.RAST.CDS.6876 or Lelliottia_amnigena_S31_bc31__testmultiplegenomes.RAST.CDS.6877

5. Acetaldehyde NAD plus oxidoreductase, EC 1.2.1.3, 1.2.1.5
   H2O + NAD+ + Acetaldehyde → 2 H+ + NADH + Acetate  (cytosol)
   Genes: Lelliottia_amnigena_S31_bc31__testmultiplegenomes.RAST.CDS.1863

6. Acetate CoA ligase AMP forming, EC 6.2.1.1
   ATP + CoA + Acetate → H+ + Diphosphate + AMP + Acetyl-CoA  (cytosol)
   Genes: Lelliottia_amnigena_S31_bc31__testmultiplegenomes.RAST.CDS.1654

7. Acetaldehyde NADP plus oxidoreductase, EC 1.2.1.3, 1.2.1.4, 1.2.1.5
   H2O + NADP+ + Acetaldehyde → 2 H+ + NADPH + Acetate  (cytosol)
   Genes: (Lelliottia_amnigena_S31_bc31__testmultiplegenomes.RAST.CDS.3344 or Lelliottia_amnigena_S31_bc31__testmultiplegenomes.RAST.CDS.3345) or Lelliottia_amnigena_S31_bc31__testmultiplegenomes.RAST.CDS.427 or (Lelliottia_amnigena_S31_bc31__testmultiplegenomes.RAST.CDS.1862 or Lelliottia_amnigena_S31_bc31__testmultiplegenomes.RAST.CDS.1864) or (Lelliottia_amnigena_S31_bc31__testmultiplegenomes.RAST.CDS.3332 or Lelliottia_amnigena_S31_bc31__testmultiplegenomes.RAST.CDS.3333)

8. ethanol NAD plus oxidoreductase, EC 1.1.1.1, 1.1.1.71
   NAD+ + Ethanol ⇌ H+ + NADH + Acetaldehyde  (cytosol)
   Genes: Lelliottia_amnigena_S31_bc31__testmultiplegenomes.RAST.CDS.7987 or Lelliottia_amnigena_S31_bc31__testmultiplegenomes.RAST.CDS.7988 or Lelliottia_amnigena_S31_bc31__testmultiplegenomes.RAST.CDS.1867 or Lelliottia_amnigena_S31_bc31__testmultiplegenomes.RAST.CDS.1865 or Lelliottia_amnigena_S31_bc31__testmultiplegenomes.RAST.CDS.3030 or Lelliottia_amnigena_S31_bc31__testmultiplegenomes.RAST.CDS.4062 or Lelliottia_amnigena_S31_bc31__testmultiplegenomes.RAST.CDS.3032 or Lelliottia_amnigena_S31_bc31__testmultiplegenomes.RAST.CDS.3031 or Lelliottia_amnigena_S31_bc31__testmultiplegenomes.RAST.CDS.1868 or Lelliottia_amnigena_S31_bc31__testmultiplegenomes.RAST.CDS.1866

9. R03270, EC 1.2.4.1
   Hydroxy ethyl Thiamin diphosphate + Lipoamide → Thiamine diphosphate + S-Acetyldihydrolipoamide  (cytosol)
   Genes: Lelliottia_amnigena_S31_bc31__testmultiplegenomes.RAST.CDS.934 or Lelliottia_amnigena_S31_bc31__testmultiplegenomes.RAST.CDS.933

10. acetyl CoA enzyme N6 dihydrolipoyllysine S acetyltransferase, EC 2.3.1.12
   CoA + S-Acetyldihydrolipoamide → Acetyl-CoA + Dihydrolipoamide  (cytosol)
   Genes: Lelliottia_amnigena_S31_bc31__testmultiplegenomes.RAST.CDS.932 or Lelliottia_amnigena_S31_bc31__testmultiplegenomes.RAST.CDS.931

11. S Lactate NAD plus oxidoreductase, EC 1.1.1.27
   NAD+ + L-Lactate ⇌ H+ + Pyruvate + NADH  (cytosol)
   Genes: Lelliottia_amnigena_S31_bc31__testmultiplegenomes.RAST.CDS.5017 or (Lelliottia_amnigena_S31_bc31__testmultiplegenomes.RAST.CDS.1898 or Lelliottia_amnigena_S31_bc31__testmultiplegenomes.RAST.CDS.1900 or Lelliottia_amnigena_S31_bc31__testmultiplegenomes.RAST.CDS.1899)

12. 2 phospho D glycerate hydro lyase phosphoenolpyruvate forming, EC 4.2.1.11
   D-Glycerate 2-phosphate ⇌ H2O + Phosphoenolpyruvate  (cytosol)
   Genes: Lelliottia_amnigena_S31_bc31__testmultiplegenomes.RAST.CDS.3694

13. alpha D Glucose 1 phosphate 1 6 phosphomutase, EC 5.4.2.2, 5.4.2.5
   D-Glucose 6-phosphate → D-Glucose 1-phosphate  (cytosol)
   Genes: Lelliottia_amnigena_S31_bc31__testmultiplegenomes.RAST.CDS.78 or Lelliottia_amnigena_S31_bc31__testmultiplegenomes.RAST.CDS.79

14. D glyceraldehyde 3 phosphate aldose ketose isomerase, EC 5.3.1.1
   Glyceraldehyde 3-phosphate ⇌ Dihydroxyacetone phosphate  (cytosol)
   Genes: Lelliottia_amnigena_S31_bc31__testmultiplegenomes.RAST.CDS.2371

15. D glyceraldehyde 3 phosphate NAD plus oxidoreductase phosphorylating, EC 1.2.1.12, 1.2.1.59
   Phosphate + NAD+ + Glyceraldehyde 3-phosphate ⇌ H+ + NADH + 3-Phospho-D-glyceroyl phosphate  (cytosol)
   Genes: Lelliottia_amnigena_S31_bc31__testmultiplegenomes.RAST.CDS.5112 or Lelliottia_amnigena_S31_bc31__testmultiplegenomes.RAST.CDS.4223 or Lelliottia_amnigena_S31_bc31__testmultiplegenomes.RAST.CDS.4222 or Lelliottia_amnigena_S31_bc31__testmultiplegenomes.RAST.CDS.5111

16. ATP 3 phospho D glycerate 1 phosphotransferase, EC 2.7.2.3
   ATP + 3-Phospho-D-glycerate ⇌ ADP + 3-Phospho-D-glyceroyl phosphate  (cytosol)
   Genes: Lelliottia_amnigena_S31_bc31__testmultiplegenomes.RAST.CDS.3512 or Lelliottia_amnigena_S31_bc31__testmultiplegenomes.RAST.CDS.3511 or Lelliottia_amnigena_S31_bc31__testmultiplegenomes.RAST.CDS.3510

17. 2 Phospho D glycerate 2 3 phosphomutase, EC 5.4.2.1, 5.4.2.11, 5.4.2.12
   D-Glycerate 2-phosphate ⇌ 3-Phospho-D-glycerate  (cytosol)
   Genes: (Lelliottia_amnigena_S31_bc31__testmultiplegenomes.RAST.CDS.1150 or Lelliottia_amnigena_S31_bc31__testmultiplegenomes.RAST.CDS.1149 or Lelliottia_amnigena_S31_bc31__testmultiplegenomes.RAST.CDS.6150) or (Lelliottia_amnigena_S31_bc31__testmultiplegenomes.RAST.CDS.1916 or Lelliottia_amnigena_S31_bc31__testmultiplegenomes.RAST.CDS.1915 or Lelliottia_amnigena_S31_bc31__testmultiplegenomes.RAST.CDS.1917 or Lelliottia_amnigena_S31_bc31__testmultiplegenomes.RAST.CDS.1913 or Lelliottia_amnigena_S31_bc31__testmultiplegenomes.RAST.CDS.1918 or Lelliottia_amnigena_S31_bc31__testmultiplegenomes.RAST.CDS.1914)

18. D glucose 1 epimerase, EC 5.1.3.3
   D-Glucose ⇌ glc_bD  (cytosol)
   Genes: Lelliottia_amnigena_S31_bc31__testmultiplegenomes.RAST.CDS.6146 or Lelliottia_amnigena_S31_bc31__testmultiplegenomes.RAST.CDS.6147 or Lelliottia_amnigena_S31_bc31__testmultiplegenomes.RAST.CDS.6149 or Lelliottia_amnigena_S31_bc31__testmultiplegenomes.RAST.CDS.6148

19. Arbutin 6 phosphate glucohydrolase, EC 3.2.1.86
   H2O + Arbutin 6-phosphate → Beta D glucose 6 phosphate + Hydroquinone  (cytosol)
   Genes: Lelliottia_amnigena_S31_bc31__testmultiplegenomes.RAST.CDS.6755 or Lelliottia_amnigena_S31_bc31__testmultiplegenomes.RAST.CDS.2524 or Lelliottia_amnigena_S31_bc31__testmultiplegenomes.RAST.CDS.3759 or Lelliottia_amnigena_S31_bc31__testmultiplegenomes.RAST.CDS.6030 or Lelliottia_amnigena_S31_bc31__testmultiplegenomes.RAST.CDS.3542 or Lelliottia_amnigena_S31_bc31__testmultiplegenomes.RAST.CDS.7195 or Lelliottia_amnigena_S31_bc31__testmultiplegenomes.RAST.CDS.7192 or Lelliottia_amnigena_S31_bc31__testmultiplegenomes.RAST.CDS.7193 or Lelliottia_amnigena_S31_bc31__testmultiplegenomes.RAST.CDS.3761 or Lelliottia_amnigena_S31_bc31__testmultiplegenomes.RAST.CDS.3760 or Lelliottia_amnigena_S31_bc31__testmultiplegenomes.RAST.CDS.2523 or Lelliottia_amnigena_S31_bc31__testmultiplegenomes.RAST.CDS.6031 or Lelliottia_amnigena_S31_bc31__testmultiplegenomes.RAST.CDS.6032 or Lelliottia_amnigena_S31_bc31__testmultiplegenomes.RAST.CDS.7191 or Lelliottia_amnigena_S31_bc31__testmultiplegenomes.RAST.CDS.2090 or Lelliottia_amnigena_S31_bc31__testmultiplegenomes.RAST.CDS.3758 or Lelliottia_amnigena_S31_bc31__testmultiplegenomes.RAST.CDS.7194

20. beta D Glucose 6 phosphate ketol isomerase, EC 5.3.1.9
   Beta D glucose 6 phosphate ⇌ D-Fructose 6-phosphate  (cytosol)
   Genes: Lelliottia_amnigena_S31_bc31__testmultiplegenomes.RAST.CDS.1722 or Lelliottia_amnigena_S31_bc31__testmultiplegenomes.RAST.CDS.1721

21. Salicin 6 phosphate glucohydrolase, EC 3.2.1.86
   H2O + salc6p → Beta D glucose 6 phosphate + 2 Hydroxymethyl phenol  (cytosol)
   Genes: Lelliottia_amnigena_S31_bc31__testmultiplegenomes.RAST.CDS.6755 or Lelliottia_amnigena_S31_bc31__testmultiplegenomes.RAST.CDS.2524 or Lelliottia_amnigena_S31_bc31__testmultiplegenomes.RAST.CDS.3759 or Lelliottia_amnigena_S31_bc31__testmultiplegenomes.RAST.CDS.3542 or Lelliottia_amnigena_S31_bc31__testmultiplegenomes.RAST.CDS.6030 or Lelliottia_amnigena_S31_bc31__testmultiplegenomes.RAST.CDS.7192 or Lelliottia_amnigena_S31_bc31__testmultiplegenomes.RAST.CDS.7195 or Lelliottia_amnigena_S31_bc31__testmultiplegenomes.RAST.CDS.3761 or Lelliottia_amnigena_S31_bc31__testmultiplegenomes.RAST.CDS.7193 or Lelliottia_amnigena_S31_bc31__testmultiplegenomes.RAST.CDS.3760 or Lelliottia_amnigena_S31_bc31__testmultiplegenomes.RAST.CDS.2523 or Lelliottia_amnigena_S31_bc31__testmultiplegenomes.RAST.CDS.7191 or Lelliottia_amnigena_S31_bc31__testmultiplegenomes.RAST.CDS.6031 or Lelliottia_amnigena_S31_bc31__testmultiplegenomes.RAST.CDS.6032 or Lelliottia_amnigena_S31_bc31__testmultiplegenomes.RAST.CDS.3758 or Lelliottia_amnigena_S31_bc31__testmultiplegenomes.RAST.CDS.7194 or Lelliottia_amnigena_S31_bc31__testmultiplegenomes.RAST.CDS.2090